Organism: Phyllostachys edulis
Source: MapMan bin assignment (PLAZA 5.0)

Genes assigned to this bin (4):
PH02Gene07739, PH02Gene17738, PH02Gene17739, PH02Gene41514

MapMan bin: Amino acid metabolism > biosynthesis > aspartate family > aspartate-derived amino acids > methionine > transsulfuration pathway > cystathionine gamma-synthase
Identifier: 4.1.2.2.6.1.1
Parent bin: Amino acid metabolism > biosynthesis > aspartate family > aspartate-derived amino acids > methionine > transsulfuration pathway
